NAD(+) biosynthesis in Streptomyces nodosus

Class: Cofactor biosynthesis. Proteins placed by automatic annotation (unreviewed entries).

Sub-pathway: nicotinate D-ribonucleotide from nicotinate
Step 1 of 1: nicotinate phosphoribosyltransferase (EC 6.3.4.21). Genes: SNOD_13170 (A0A0B5DC79)
  5-phospho-alpha-D-ribose 1-diphosphate + nicotinate + ATP + H2O = nicotinate beta-D-ribonucleotide + ADP + phosphate + diphosphate [RHEA:36163]

Sub-pathway: quinolinate from L-kynurenine
Step 2 of 3: kynureninase (EC 3.7.1.3). Genes: kynU (SNOD_18010, A0A0B5DKL2)
  L-kynurenine + H2O = anthranilate + L-alanine + H(+) [RHEA:16813]
  3-hydroxy-L-kynurenine + H2O = 3-hydroxyanthranilate + L-alanine + H(+) [RHEA:25143]

Sub-pathway: quinolinate from iminoaspartate
Step 1 of 1: quinolinate synthase (EC 2.5.1.72). Genes: nadA (SNOD_10075, A0A0B5DGQ5)
  iminosuccinate + dihydroxyacetone phosphate = quinolinate + phosphate + 2 H2O + H(+) [RHEA:25888]

Sub-pathway: nicotinate D-ribonucleotide from quinolinate
Step 1 of 1: nicotinate-nucleotide diphosphorylase (carboxylating) (EC 2.4.2.19). Genes: SNOD_18675 (A0A0B5DF23)
  nicotinate beta-D-ribonucleotide + CO2 + diphosphate = quinolinate + 5-phospho-alpha-D-ribose 1-diphosphate + 2 H(+) [RHEA:12733]

Sub-pathway: deamido-NAD(+) from nicotinate D-ribonucleotide
Step 1 of 1: nicotinate-nucleotide adenylyltransferase (EC 2.7.7.18). Genes: nadD (SNOD_11715, A0A0B5DKX5)
  nicotinate beta-D-ribonucleotide + ATP + H(+) = deamido-NAD(+) + diphosphate [RHEA:22860]
